EMBL GEMs Chlamydophila caviae GPIC: Riboflavin metabolism
Organism: Chlamydophila caviae GPIC
3 reactions and 3 genes.
The model file names no subsystems; reactions are grouped by the subsystem or pathway that their identifiers have in BiGG, VMH, KEGG or MetaCyc, so a group may be only a fragment of its pathway.

- FMN + H2O => Phosphate + Riboflavin in the cytosol. ACP1 FMN (EC 3.1.3.2), encoded by WP_011006479.1.
- GTP + 3 H2O => Formate + 2 H+ + Diphosphate + 2 5 Diamino 6 hydroxy 4 5 phosphoribosylamino pyrimidine in the cytosol. GTP cyclohydrolase II, encoded by WP_011006849.1.
- H+ + H2O + 2 5 Diamino 6 hydroxy 4 5 phosphoribosylamino pyrimidine => 5-Amino-6-(5'-phosphoribosylamino)uracil + Ammonium in the cytosol. Diaminohydroxyphosphoribosylaminopyrimidine deaminase, encoded by WP_011006850.1.